EMBL GEMs Streptomyces rimosus subsp rimosus NRRL ISP 5260, a genome-scale metabolic model of Streptomyces rimosus subsp rimosus NRRL ISP 5260: subsystems with one or two reactions
The model file names no subsystems; reactions are grouped by the subsystem or pathway that their identifiers have in BiGG, VMH, KEGG or MetaCyc, so a group may be only a fragment of its pathway.

Glycolysis
- ATP + 2 H+ + 2-Dehydro-D-gluconate → ADP + 6-Phospho-2-dehydro-D-gluconate in the cytosol. Dehydrogluconokinase (EC 2.7.1.13), encoded by WP_003985466.1.
- NADPH + 6-Phospho-2-dehydro-D-gluconate ⇌ 6-Phospho-D-gluconate + 2 H+ + NADP+ in the cytosol. Phosphogluconate 2 dehydrogenase (EC 1.1.1.43), encoded by WP_003984595.1.

Benzoate degradation
- CoA + 3-Oxoadipyl-CoA → Acetyl-CoA + Succinyl-CoA in the cytosol. 3-oxoadipyl-CoA thiolase (EC 2.3.1.174), encoded by WP_003984082.1 or WP_003984210.1 or WP_003985432.1 or WP_003985648.1.

Urea cycle and metabolism of amino groups
- 4-Aminobutanal + H2O + NADP+ → 4-Aminobutanoate + 2 H+ + NADPH in the cytosol. 4-Aminobutyraldehyde:NAD+ oxidoreductase (EC 1.2.1.3), encoded by WP_003985801.1.

Aminosugars metabolism
- N-Acetyl-D-glucosamine 6-phosphate ⇌ N-Acetyl-D-glucosamine 1-phosphate in the cytosol. Phosphoacetylglucosamine mutase (EC 5.4.2.3), encoded by WP_004571853.1.

Pyruvate Met
- Acetyl phosphate + H2O → Acetate + H+ + Phosphate in the cytosol. Acylphosphatase (2) (EC 3.6.1.7), encoded by WP_003979207.1.

Nucleotides
- DAMP + DATP ⇌ 2 DADP in the cytosol. Adenylate kinase (d form), encoded by WP_004571842.1.
- ATP + H+ + Sulfate → Adenosine 5'-phosphosulfate + Diphosphate in the cytosol. Sulfate adenylyltransferase (EC 2.7.7.4), encoded by WP_003983655.1 and WP_003983656.1.

Purine synthesis
- Adenosine + GTP → AMP + GDP + H+ in the cytosol. Adenosine kinase, encoded by WP_003982395.1.
- Adenosine + DGTP → AMP + DGDP + H+ in the cytosol. Adenosine kinase, encoded by WP_003982395.1.

Transport of unknown mechanism
- Acetamide [extracellular space] ⇌ Acetamide [cytosol]. Acetamide transport, extracellular, no gene assigned.

Coenzymes and prosthetic groups
- 5-amino-1-(5-phospho-D-ribosyl)imidazole + H2O → 4-Amino-5-hydroxymethyl-2-methylpyrimidine + Glycolaldehyde + 0.5 O2 + Phosphate in the cytosol. 4 amino 5 hydroxymethyl 2 methylpyrimidine synthetase, encoded by WP_003978930.1.
- Dethiobiotin + 2 Sulfur → Biotin + H+ + Hydrogen sulfide in the cytosol. Biotin synthase (EC 2.8.1.6), encoded by WP_003985696.1.

IMP Biosynthesis
- 5-amino-1-(5-phospho-D-ribosyl)imidazole + CO2 ⇌ 5-amino-1-(5-phospho-D-ribosyl)imidazole-4-carboxylate + H+ in the cytosol. Phosphoribosylaminoimidazole carboxylase (EC 4.1.1.21), encoded by (WP_003984827.1 and WP_078575730.1) or (WP_003985908.1 and WP_078575730.1).

Amino Acid Metabolism
- L-Alanine + H2O + NAD+ → H+ + NADH + Ammonium + Pyruvate in the cytosol. L-alanine dehydrogenase (EC 1.4.1.1), encoded by WP_003987110.1.
- N2-Acetyl-L-ornithine + L-Glutamate ⇌ N-Acetyl-L-glutamate + Ornithine in the cytosol. Ornithine transacetylase (EC 2.3.1.35), encoded by WP_003982566.1 or WP_003983072.1.

Ubiquinone Biosynthesis
- 2-Demethylmenaquinone 8 + S-Adenosyl-L-methionine + H+ → S-Adenosyl-L-homocysteine + Menaquinol 8 in the cytosol. S-adenosylmethione:2-demthylmenaquinone methyltransferase (menaquinone 8), encoded by WP_003984254.1.

Urea cycle/amino group metabolism
- L-Arginine + H2O → Ornithine + Urea in the cytosol. Arginase (EC 3.5.3.1), encoded by WP_003981779.1.

Alternate Carbon and Nitrogen source, Amines and Polyamines Metabolism
- Betaine aldehyde + H2O + NADP+ → Glycine betaine + 2 H+ + NADPH in the cytosol. Betaine-aldehyde dehydrogenase (EC 1.2.1.8), encoded by WP_003981648.1.
- H2O + Choline sulfate → Choline + H+ + Sulfate in the cytosol. CHOLINE-SULFATASE-RXN (EC 3.1.6.6), no gene assigned.

Butanoate metabolism
- NAD+ + R R 2 3 Butanediol ⇌ H+ + NADH + R Acetoin in the cytosol. R R  butanediol dehydrogenase (EC 1.1.1.4), encoded by WP_030179289.1.
- CO2 + H2O ⇌ H+ + Bicarbonate in the cytosol. HCO3 equilibration reaction (EC 4.2.1.1), encoded by WP_003986378.1 or WP_030183771.1 (can also be spontaneous).

Other function
- Choline + FAD → Betaine aldehyde + FADH2 in the cytosol. Choline dehydrogenase  FAD dependent (EC 1.1.99.1), encoded by WP_003981428.1.

Transport, ABC system
- ATP [cytosol] + H2O [cytosol] + Choline sulfate [periplasm] → ADP [cytosol] + H+ [cytosol] + Phosphate [cytosol] + Choline sulfate [cytosol]. Choline sulfate ABC transporter, encoded by WP_003985661.1 and WP_003985663.1 and WP_004571912.1.

Secondary transporters
- 2-Dehydro-3-deoxy-D-gluconate [extracellular space] + H+ [extracellular space] ⇌ 2-Dehydro-3-deoxy-D-gluconate [cytosol] + H+ [cytosol]. 2-dehydro-3-deoxy-D-gluconate transport via proton symport, reversible, no gene assigned.
- H+ [extracellular space] + D-Sorbitol [extracellular space] → H+ [cytosol] + D-Sorbitol [cytosol]. D sorbitol transport in via proton symport, no gene assigned.

Folate biosynthesis
- Dihydroneopterin → Glycolaldehyde + 2 Amino 4 hydroxy 6 hydroxymethyl 7 8 dihydropteridine in the cytosol. Dihydroneopterin aldolase, encoded by WP_004571916.1.
- Chorismate + Ammonium → 4-amino-4-deoxychorismate + H2O in the cytosol. PABB (EC 2.6.1.85), encoded by WP_078575391.1.

UTP/CTP de novo Synthesis
- (S)-Dihydroorotate + Menaquinone 6 ⇌ Orotate + Menaquinol 6 in the cytosol. DHORD3 (EC 1.3.3.1), encoded by WP_003982719.1.

Riboflavin metabolism
- GTP + 3 H2O → Formate + 2 H+ + Diphosphate + 2 5 Diamino 6 hydroxy 4 5 phosphoribosylamino pyrimidine in the cytosol. GTP cyclohydrolase II, encoded by WP_003986919.1.
- H+ + H2O + 2 5 Diamino 6 hydroxy 4 5 phosphoribosylamino pyrimidine → 5-Amino-6-(5'-phosphoribosylamino)uracil + Ammonium in the cytosol. Diaminohydroxyphosphoribosylaminopyrimidine deaminase, encoded by WP_030178013.1.

Cellulose Metabolism
- 124 H2O + Celluose (n=500 repeating units, beta-1,4 glc) → 125 Cellulose (n=4 repeating units) in the extracellular space. Endoglucanase (beta-1,4 glc) (extracellular), encoded by WP_003982637.1.

Methane metabolism
- Formate + NAD+ → CO2 + NADH in the cytosol. Formate dehydrogenase (EC 1.2.1.2), encoded by WP_003983618.1 and WP_003983889.1.

Iron uptake and metabolism
- 2 Flavodoxin semi oxidized + NADPH → 2 Flavodoxin reduced + H+ + NADP+ in the cytosol. Flavodoxin reductase (NADPH), no gene assigned.

Respiratory chain
- NADP+ + Reduced ferredoxin ⇌ H+ + NADPH + Oxidized ferredoxin in the cytosol. FRDO (EC 1.18.1.2), encoded by WP_003983377.1 and WP_003983378.1.

One carbon pool by folate
- 5,6,7,8-Tetrahydrofolate + S Aminomethyldihydrolipoylprotein → 5,10-Methylenetetrahydrofolate + Ammonium + Dihydrolipolprotein in the cytosol. Glycine cleavage complex (EC 2.1.2.10), encoded by WP_003982866.1 or (WP_003982866.1 and WP_003982938.1).

Glutathione metabolism
- 2 Reduced glutathione + Hydrogen peroxide → Oxidized glutathione + 2 H2O in the cytosol. Glutathione peridoxase (EC 1.11.1.9), encoded by WP_003982337.1.
- ATP + 2 H2O + 5-Oxoproline → ADP + L-Glutamate + H+ + Phosphate in the cytosol. 5-Oxoproline amidohydrolase (ATP-hydrolysing) (ir) (EC 3.5.2.9), encoded by WP_003985623.1.

Terpenoid backbone biosynthesis
- Hydroxymethylglutaryl CoA → Acetoacetate + Acetyl-CoA in the cytosol. Hydroxymethylglutaryl-CoA lyase (EC 4.1.3.4), encoded by WP_003983280.1.

Fatty acid elongation
- Acetyl-CoA + 20 H+ + 7 Malonyl-CoA + 14 NADPH → 7 CO2 + 8 CoA + 6 H2O + Hexadecanoate (n-C16:0) + 14 NADP+ in the cytosol. B-ketoacyl synthetase (palmitate, n-C16:0) (EC 2.3.1.85), encoded by WP_003979107.1 and WP_003979737.1.

Channel-type facilitator
- Potassium [cytosol] + H+ [extracellular space] → H+ [cytosol] + Potassium [extracellular space]. Potassium transport out via proton antiport, encoded by WP_003984763.1.
- Nitrite [cytosol] → Nitrite [extracellular space]. Nitrite transport, extracellular, encoded by WP_004571961.1.

Photosynthesis
- H+ + NADPH + 0.5 O2 → H2O + NADP+ in the cytosol. Mehler reaction (EC 1.6.3.2), encoded by WP_078575074.1.

Inositol phosphate metabolism
- D-Glucose 6-phosphate → 1D-myo-Inositol 1-phosphate in the cytosol. Myo Inositol 1 phosphate synthase (EC 5.5.1.4), encoded by WP_003978884.1 or WP_003981568.1.

1 2 Propanediol Catabolism
- CoA + NAD+ + Propanal ⇌ H+ + NADH + Propanoyl-CoA in the cytosol. Methylmalonate-semialdehyde dehydrogenase (propanol) (EC 1.2.1.87), encoded by WP_003981094.1.

Inositol Metabolism
- CoA + Malonate semialdehyde + NAD+ → Acetyl-CoA + CO2 + NADH in the cytosol. Methylmalonate-semialdehyde dehydrogenase (malonic semialdehyde) (EC 1.2.1.27), encoded by WP_003980118.1 or WP_003981094.1.

Sugar Metabolism
- Maltoheptaose → Maltooligosyltrehalose in the cytosol. MOTS, encoded by WP_003985412.1.
- H2O + Maltooligosyltrehalose → Maltopentaose + Trehalose in the cytosol. MOTH, encoded by WP_003985404.1.

Energy Metabolism
- 3 H+ [cytosol] + NADH [cytosol] + Ubiquinone [cytosol] → NAD+ [cytosol] + 2 H+ [extracellular space] + Ubiquinol [cytosol]. NADH dehydrogenase, encoded by WP_003984760.1 or WP_030185512.1.

NAD Metabolism
- ATP + Deamino-NAD+ + L-Glutamine + H2O → AMP + L-Glutamate + H+ + NAD+ + Diphosphate in the cytosol. Nicotinate-mononucleotide adenylyltransferase (EC 6.3.5.1), encoded by WP_003982878.1.
- H2O + NMN → Phosphate + N Ribosylnicotinamide C11H15N2O5 in the cytosol. Nicotinamide ribonucleotide phosphohydrolase (EC 3.1.3.5), no gene assigned.

Nicotinate and nicotinamide metabolism
- H+ + Nicotinate + 5-Phospho-alpha-D-ribose 1-diphosphate → Nicotinate D-ribonucleotide + Diphosphate in the cytosol. NAPRTase (EC 2.4.2.11), encoded by WP_003986608.1.

Other
- H+ + Ammonia ⇌ Ammonium in the cytosol. Ammomnium proton dissociation, spontaneous (no gene).

Biomass and maintenance functions
- ATP + H2O → ADP + H+ + Phosphate in the cytosol. Nucleoside-triphosphatase (ATP) (EC 3.6.4.9), encoded by WP_003979278.1 or WP_003979936.1 or WP_003981603.1 or WP_003983261.1 or WP_003983292.1.
- ATP + H2O → ADP + H+ + Phosphate in the cytosol. ATP maintenance requirement (EC 3.6.1.15, 3.6.1.3, 3.6.1.5), spontaneous (no gene).

Nitrite metabolism
- Nitrate + Reduced thioredoxin → H2O + Nitrite + Oxidized thioredoxin in the cytosol. NTRARz, encoded by WP_003982744.1.

Photorespiration/Glyoxylate Degredation
- H+ + Oxalate → CO2 + Formate in the cytosol. Oxalate decarboxylase (EC 4.1.1.2), encoded by WP_003982076.1.

Aromatic Acid Breakdown
- Phenylacetic acid [extracellular space] ⇌ Phenylacetic acid [periplasm]. Phenylacetic acid transport via outer membrane porin, encoded by WP_003987449.1.

Gluconeogenesis
- H+ + Pyruvate + Lipoamide → CO2 + S-Acetyldihydrolipoamide in the cytosol. Pyruvate dehydrogenase (lipoamide) (EC 1.2.4.1), encoded by WP_003980343.1 and WP_003980344.1.
- CoA + S-Acetyldihydrolipoamide ⇌ Acetyl-CoA + Dihydrolipoamide in the cytosol. Pyruvate dehydrogenase (dihydrolipoamide) reversible (EC 2.3.1.12), encoded by WP_003985296.1.

Respiration
- ATP + Diphosphate → ADP + Inorganic triphosphate in the cytosol. Polyphosphate kinase, encoded by WP_003980518.1 or WP_003981277.1.
- ATP + Phosphate → ADP + Diphosphate in the cytosol. Polyphosphate kinase, encoded by WP_003980518.1.

CoA Biosynthesis
- D-4'-Phosphopantothenate + ATP + L-Cysteine → N-((R)-4-Phosphopantothenoyl)-L-cysteine + AMP + H+ + Diphosphate in the cytosol. 4'-Phosphopantothenate:L-cysteine ligase (EC 6.3.2.5), encoded by WP_003982714.1.

Vitamin B6 metabolism
- O2 + Pyridoxine → Hydrogen peroxide + Pyridoxal in the cytosol. Pyridoxine oxidase (EC 1.4.3.5), encoded by WP_004571858.1 or WP_032920752.1.

Pyridoxine Metabolism
- 2 Hydrogen peroxide + Pyridoxamine → 2 H2O + Ammonium + 0.5 O2 + Pyridoxal in the cytosol. Pyridoxal oxidase (EC 1.4.3.5), encoded by WP_032920752.1.

Raffinose Metabolism
- H2O + Raffinose → D-Fructose + Melibiose in the cytosol. Raffinose hydrolyzing enzyme (EC 3.2.1.26), encoded by WP_003982378.1.

Alternate Carbon source
- H2O + Raffinose → D-Fructose + Melibiose in the periplasm. Raffinose hydrolase (EC 3.2.1.26), encoded by WP_003982378.1.

Cofactor Metabolism
- Isochorismate + Succinic semialdehyde → 2-Succinyl-6-hydroxy-2,4-cyclohexadiene-1-carboxylate + Pyruvate in the cytosol. SHCHCS, no gene assigned.
- Fe2+ + Sirohydrochlorin 2 → 2 H+ + Siroheme in the cytosol. SHCHF2, encoded by WP_003987052.1.

Glycogen and sucrose metabolism
- D-Fructose 6-phosphate + UDPglucose → H+ + Sucrose 6-phosphate + UDP in the cytosol. Sucrose phosphate synthase (EC 2.4.1.14), no gene assigned.

Alanine, aspartate and glutamate metabolism
- Pyruvate + L-Serine ⇌ L-Alanine + Hydroxypyruvate in the cytosol. Serine-pyruvate aminotransferase (EC 2.6.1.51), encoded by WP_003978910.1.

Oxidoreduction of electron transfer metabolites
- H+ + NADPH + Succinyl-CoA ⇌ CoA + NADP+ + Succinic semialdehyde in the cytosol. Succinyl-coA reductase (NADPH) (EC 1.2.1.76), encoded by WP_030177667.1.

SUC transport
- ATP [cytosol] + H2O [cytosol] + Sucrose [extracellular space] → ADP [cytosol] + H+ [cytosol] + Phosphate [cytosol] + Sucrose [cytosol]. Sucrose transport in via ABC transport, no gene assigned.

Cofactor and Prosthetic Group Metabolism
- Hydrogen peroxide + Reduced thioredoxin → 2 H2O + Oxidized thioredoxin in the cytosol. Hydrogen peroxide reductase (thioredoxin) (EC 1.11.1.16), encoded by WP_003982337.1 or (WP_003978872.1 and WP_003984879.1) or (WP_003982591.1 and WP_003984879.1) or (WP_003984879.1 and WP_030183116.1).

Tryptophan metabolism
- 2-Oxoglutarate + L-Tryptophan ⇌ L-Glutamate + Indolepyruvate in the cytosol. Tryptophan transaminase (EC 2.6.1.27), encoded by WP_003980264.1 or WP_003980424.1 or WP_003982859.1 or WP_003985003.1.

Aminosugar metabolism
- H2O + UDP-N-acetyl-D-glucosamine → N-Acetyl-D-mannosamine + H+ + UDP in the cytosol. UDP-N-acetyl-D-glucosamine 2-epimerase (Hydrolysis) (EC 5.1.3.7), encoded by WP_003987185.1.

UREA CYCLE
- 2 H+ + H2O + Urea → CO2 + 2 Ammonium in the cytosol. Urease (EC 3.5.1.5), encoded by WP_003986519.1 and WP_003986520.1 and WP_003986521.1.

Xylan Metabolism
- H2O + Xylan (12 backbone units, 3 glcur side chain) → Xylan (4 backbone units, 1 glcur side chain) + Xylan (8 backbone units, 2 glcur side chain) in the extracellular space. Xylanase (endo-acting) (extracellular), encoded by WP_003982638.1.
- H2O + Xylan (8 backbone units, 2 glcur side chain) → 2 Xylan (4 backbone units, 1 glcur side chain) in the extracellular space. Xylanase (endo-acting) (extracellular), encoded by WP_003982638.1.